A KEGG organism pathway
Organism: Mycoplasmoides genitalium G37 (Prokaryotes > Bacteria > Mycoplasmatota > Mycoplasmoides)
Genes are placed on KEGG's reference pathway by orthology. The organism may not use every step.

[Reaction sequence 1]
1) Acetyl-CoA <=> Acetyl phosphate. Acetyl-CoA + Orthophosphate <=> CoA + Acetyl phosphate (R00230, EC 2.3.1.8). Catalysed by phosphate acetyltransferase: pta (MG_299).
2) Acetyl phosphate <=> Acetate. ATP + Acetate <=> ADP + Acetyl phosphate (R00315, EC 2.7.2.1). Catalysed by acetate kinase: ackA (MG_357).

The pathway described above: Taurine and hypotaurine metabolism - Mycoplasmoides genitalium G37
KEGG pathway mge00430
Class: Metabolism > Metabolism of other amino acids

[Modules complete in this genome]
- Phosphate acetyltransferase-acetate kinase pathway, acetyl-CoA => acetate (M00579)
